Aminoacyl-tRNA biosynthesis in Xanthomonas albilineans (strain GPE PC73 / CFBP 7063)
Subsystem of Path2Models BMID000000140914, a genome-scale metabolic model of Xanthomonas albilineans (strain GPE PC73 / CFBP 7063). It holds 22 reactions and 47 genes.
The model assigns no subsystems; reactions are grouped by the KEGG pathway of their KEGG reaction, so a group may be only a fragment of its pathway. Arrows are two-way because the pipeline did not curate directions.

1. 10-Formyltetrahydrofolate:L-methionyl-tRNA N-formyltransferase, EC 2.1.2.9
   (6S)-5,6,7,8-tetrahydrofolate + N-formylmethionyl-tRNA(fMet) ⇌ 10-formyltetrahydrofolate(2-) + Met-tRNA(Met)  (intracellular)
   Genes: XALc_2857

2. L-Methionine:tRNAMet ligase (AMP-forming), EC 6.1.1.10
   H(+) + diphosphate(3-) + AMP + Met-tRNA(Met) ⇌ ATP + L-methionine zwitterion + tRNA(Met)  (intracellular)
   Genes: XALc_2488 or MetaCyc_GJN1_2479_MONOMER

3. L-glutamate:tRNA(Glu) ligase (AMP-forming), EC 6.1.1.17, 6.1.1.24
   ATP + L-glutamate + tRNA(Glu) ⇌ diphosphate(3-) + AMP + L-glutamyl-tRNA(Glu)  (intracellular)
   Genes: XALc_2062 or MetaCyc_GJN1_2055_MONOMER

4. L-Isoleucine:tRNA(Ile) ligase (AMP-forming), EC 6.1.1.5
   H(+) + diphosphate(3-) + AMP + L-isoleucyl-tRNA(Ile) ⇌ L-isoleucine zwitterion + ATP + tRNA(Ile)  (intracellular)
   Genes: XALc_0922 or MetaCyc_GJN1_921_MONOMER

5. L-Asparagine:tRNA(Asn) ligase (AMP-forming), EC 6.1.1.22
   H(+) + diphosphate(3-) + AMP + Asn-tRNA(Asn) ⇌ L-asparagine zwitterion + ATP + tRNA(Asn)  (intracellular)
   Genes: XALc_1738 or MetaCyc_GJN1_1735_MONOMER

6. L-Histidine:tRNA(His) ligase (AMP-forming), EC 6.1.1.21
   H(+) + diphosphate(3-) + AMP + L-histidyl-tRNA(His) ⇌ L-histidine zwitterion + ATP + tRNA(His)  (intracellular)
   Genes: XALc_1250 or MetaCyc_GJN1_1249_MONOMER

7. L-Phenylalanine:tRNA(Ala) ligase (AMP-forming), EC 6.1.1.20
   H(+) + diphosphate(3-) + AMP + L-phenylalanyl-tRNA(Phe) ⇌ ATP + tRNA(Phe) + L-phenylalanine  (intracellular)
   Genes: XALc_1074 or XALc_1075 or MetaCyc_GJN1_1075_MONOMER or MetaCyc_GJN1_1076_MONOMER

8. L-Arginine:tRNA(Arg) ligase (AMP-forming), EC 6.1.1.19
   2 H(+) + diphosphate(3-) + AMP + Arg-tRNA(Arg) ⇌ ATP + L-argininium(1+) + tRNA(Arg)  (intracellular)
   Genes: XALc_0371 or MetaCyc_GJN1_371_MONOMER

9. L-Glutamine:tRNA(Gln) ligase (AMP-forming), EC 6.1.1.18
   H(+) + diphosphate(3-) + AMP + Gln-tRNA(Gln) ⇌ ATP + L-glutamine zwitterion + tRNA(Gln)  (intracellular)
   Genes: XALc_0453 or MetaCyc_GJN1_452_MONOMER

10. L-Cysteine:tRNA(Cys) ligase (AMP-forming), EC 6.1.1.16
   H(+) + ATP + L-cysteine zwitterion + tRNA(Cys) ⇌ diphosphate(3-) + AMP + L-cysteinyl-tRNA(Cys)  (intracellular)
   Genes: XALc_1898 or MetaCyc_GJN1_1893_MONOMER

11. glycine:tRNA(Gly) ligase (AMP-forming), EC 6.1.1.14
   H(+) + diphosphate(3-) + AMP + glycyl-tRNA(Gly) ⇌ glycine + ATP + tRNA(Gly)  (intracellular)
   Genes: XALc_0078 or XALc_0079 or MetaCyc_GJN1_78_MONOMER or MetaCyc_GJN1_79_MONOMER

12. L-Aspartate:tRNA(Asp) ligase (AMP-forming), EC 6.1.1.12, 6.1.1.23
   ATP + L-aspartate(1-) + tRNA(Asp) ⇌ diphosphate(3-) + AMP + L-aspartyl-tRNA(Asn)  (intracellular)
   Genes: XALc_2435 or MetaCyc_GJN1_2426_MONOMER

13. L-Serine:tRNA(Ser) ligase (AMP-forming), EC 6.1.1.11
   H(+) + diphosphate(3-) + AMP + L-seryl-tRNA(Ser) ⇌ ATP + L-serine + tRNA(Ser)  (intracellular)
   Genes: XALc_1700 or MetaCyc_GJN1_1697_MONOMER

14. L-serine:tRNASec ligase (AMP-forming), EC 6.1.1.11
   H(+) + ATP + L-serine + tRNA(Sec) ⇌ diphosphate(3-) + AMP + L-seryl-tRNA(Sec)  (intracellular)
   Genes: XALc_1700 or MetaCyc_GJN1_1697_MONOMER

15. L-Valine:tRNAVal ligase (AMP-forming), EC 6.1.1.9
   H(+) + diphosphate(3-) + AMP + L-valyl-tRNA(Val) ⇌ L-valine zwitterion + ATP + tRNA(Val)  (intracellular)
   Genes: XALc_2675 or MetaCyc_GJN1_2667_MONOMER

16. L-Alanine:tRNA(Ala) ligase (AMP-forming), EC 6.1.1.7
   H(+) + diphosphate(3-) + AMP + Ala-tRNA(Ala) ⇌ ATP + L-alanine zwitterion + tRNA(Ala)  (intracellular)
   Genes: XALc_1173 or MetaCyc_GJN1_1173_MONOMER

17. L-Lysine:tRNALys ligase (AMP-forming), EC 6.1.1.6
   H(+) + ATP + L-lysinium(1+) + MNXM95609 ⇌ diphosphate(3-) + AMP + L-lysyl-tRNA(Lys)  (intracellular)
   Genes: XALc_1344 or XALc_1728 or MetaCyc_GJN1_1343_MONOMER or MetaCyc_GJN1_1725_MONOMER

18. L-Leucine:tRNA(Leu) ligase (AMP-forming), EC 6.1.1.4
   H(+) + diphosphate(3-) + AMP + Leu-tRNA(Leu) ⇌ L-leucine zwitterion + ATP + tRNA(Leu)  (intracellular)
   Genes: XALc_2480 or MetaCyc_GJN1_2471_MONOMER

19. L-Threonine:tRNA(Thr) ligase (AMP-forming), EC 6.1.1.3
   H(+) + diphosphate(3-) + AMP + L-threonyl-tRNA(Thr) ⇌ L-threonine zwitterion + ATP + tRNA(Thr)  (intracellular)
   Genes: XALc_1071 or MetaCyc_GJN1_1071_MONOMER

20. L-Tryptophan -tRNA(Trp) ligase (AMP-forming), EC 6.1.1.2
   H(+) + diphosphate(3-) + AMP + L-tryptophyl-tRNA(Trp) ⇌ ATP + tRNA(Trp) + L-tryptophan zwitterion  (intracellular)
   Genes: XALc_0257 or MetaCyc_GJN1_257_MONOMER

21. L-Tyrosine:tRNA(Tyr) ligase (AMP-forming), EC 6.1.1.1
   H(+) + diphosphate(3-) + AMP + L-tyrosyl-tRNA(Tyr) ⇌ ATP + L-tyrosine zwitterion + tRNA(Tyr)  (intracellular)
   Genes: XALc_0383 or MetaCyc_GJN1_383_MONOMER

22. L-proline:tRNA(Pro) ligase (AMP-forming), EC 6.1.1.15
   H(+) + diphosphate(3-) + AMP + L-prolyl-tRNA(Pro) ⇌ L-proline + ATP + tRNA(Pro)  (intracellular)
   Genes: XALc_2680 or MetaCyc_GJN1_2672_MONOMER

Genes: XALc_2857, XALc_2062, MetaCyc_GJN1_2055_MONOMER, XALc_0922, MetaCyc_GJN1_921_MONOMER, XALc_1738, MetaCyc_GJN1_1735_MONOMER, XALc_1250, MetaCyc_GJN1_1249_MONOMER, XALc_1074, XALc_1075, MetaCyc_GJN1_1075_MONOMER, MetaCyc_GJN1_1076_MONOMER, XALc_0371, MetaCyc_GJN1_371_MONOMER, XALc_0453, MetaCyc_GJN1_452_MONOMER, XALc_1898, MetaCyc_GJN1_1893_MONOMER, XALc_0078, XALc_0079, MetaCyc_GJN1_78_MONOMER, MetaCyc_GJN1_79_MONOMER, XALc_2435, MetaCyc_GJN1_2426_MONOMER, XALc_1700, MetaCyc_GJN1_1697_MONOMER, XALc_2488, MetaCyc_GJN1_2479_MONOMER, XALc_2675, MetaCyc_GJN1_2667_MONOMER, XALc_1173, MetaCyc_GJN1_1173_MONOMER, XALc_1344, XALc_1728, MetaCyc_GJN1_1343_MONOMER, MetaCyc_GJN1_1725_MONOMER, XALc_2480, MetaCyc_GJN1_2471_MONOMER, XALc_1071, MetaCyc_GJN1_1071_MONOMER, XALc_0257, MetaCyc_GJN1_257_MONOMER, XALc_0383, MetaCyc_GJN1_383_MONOMER, XALc_2680, MetaCyc_GJN1_2672_MONOMER